# Nucleotide metabolism > purines > phosphotransfers > guanylate kinase

Organism: Triticum dicoccoides
Source: MapMan bin assignment (PLAZA 5.0)

Genes assigned to this bin (4):
LOC119307931, TRIDC4AG017660, TRIDC4BG034650, TRIDC5AG015450

Identifier: 6.1.4.2
Parent bin: Nucleotide metabolism > purines > phosphotransfers
